Pyridoxine 5'-phosphate biosynthesis in Chryseobacterium taeanense

Class: Cofactor biosynthesis. Proteins placed by automatic annotation (unreviewed entries).

Sub-pathway: pyridoxine 5'-phosphate from D-erythrose 4-phosphate
Step 3 of 5: phosphoserine transaminase (EC 2.6.1.52). Genes: serC (SAMN05421846_102182, A0A1G8FKS9)
  4-(phosphooxy)-L-threonine + 2-oxoglutarate = (R)-3-hydroxy-2-oxo-4-phosphooxybutanoate + L-glutamate [RHEA:16573]
  O-phospho-L-serine + 2-oxoglutarate = 3-phosphooxypyruvate + L-glutamate [RHEA:14329]
Step 5 of 5: pyridoxine 5'-phosphate synthase (EC 2.6.99.2). Genes: pdxJ (SAMN05421846_11286, A0A1G8MW21)
  3-amino-2-oxopropyl phosphate + 1-deoxy-D-xylulose 5-phosphate = pyridoxine 5'-phosphate + phosphate + 2 H2O + H(+) [RHEA:15265]
